Organism: Roseomonas mucosa. Proteins placed by automatic annotation (unreviewed entries).

Member: 3-hydroxyacyl-CoA dehydrogenase (EC 1.1.1.35). Genes: APZ41_013230 (A0A1S8D558), APZ41_002015 (A0A1S8D9B6)
  a (3S)-3-hydroxyacyl-CoA + NAD(+) = a 3-oxoacyl-CoA + NADH + H(+) [RHEA:22432]

Pathway: fatty acid beta-oxidation (lipid metabolism) in Roseomonas mucosa.
